DNA replication - Pseudothermotoga lettingae
KEGG pathway tle03030
Organism: Pseudothermotoga lettingae (Prokaryotes > Bacteria > Thermotogota > Pseudothermotoga)
Genes are placed on KEGG's reference pathway by orthology. The organism may not use every step.
Class: Genetic Information Processing > Replication and repair

A complex network of interacting proteins and enzymes is required for DNA replication. Generally, DNA replication follows a multistep enzymatic pathway. At the DNA replication fork, a DNA helicase (DnaB or MCM complex) precedes the DNA synthetic machinery and unwinds the duplex parental DNA in cooperation with the SSB or RPA. On the leading strand, replication occurs continuously in a 5 to 3 direction, whereas on the lagging strand, DNA replication occurs discontinuously by synthesis and joining of short Okazaki fragments. In prokaryotes, the leading strand replication apparatus consists of a DNA polymerase (pol III core), a sliding clamp (beta), and a clamp loader (gamma delta complex). The DNA primase (DnaG) is needed to form RNA primers. Normally, during replication of the lagging-strand DNA template, an RNA primer is removed either by an RNase H or by the 5 to 3 exonuclease activity of DNA pol I, and the DNA ligase joins the Okazaki fragments. In eukaryotes, three DNA polymerases (alpha, delta, and epsilon) have been identified. DNA primase forms a permanent complex with DNA polymerase alpha. PCNA and RFC function as a clamp and a clamp loader. FEN 1 and RNase H1 remove the RNA from the Okazaki fragments and DNA ligase I joins the DNA.

## Genes
* Tlet_1374: DNA polymerase III, epsilon subunit [K02342; EC 2.7.7.7]
* Tlet_1016: DNA-directed DNA polymerase [K02337; EC 2.7.7.7]
* Tlet_0239: DNA polymerase III, alpha subunit [K03763; EC 2.7.7.7]
* Tlet_1000: DNA polymerase III, subunits gamma and tau [K02343; EC 2.7.7.7]
* Tlet_0063: hypothetical protein [K02341; EC 2.7.7.7]
* Tlet_0544: DNA polymerase III delta [K02340; EC 2.7.7.7]
* Tlet_0486: DNA polymerase III, beta subunit [K02338; EC 2.7.7.7]
* Tlet_0531: replicative DNA helicase [K02314; EC 5.6.2.3]
* Tlet_1974: DNA primase [K02316; EC 2.7.7.101]
* Tlet_0829: single-strand binding protein [K03111]
* Tlet_0897: Ribonuclease H [K03470; EC 3.1.26.4]
* Tlet_1500: ribonuclease HII/HIII [K03471; EC 3.1.26.4]
* Tlet_0156: DNA polymerase I [K02335; EC 2.7.7.7]
* Tlet_0709: DNA ligase, NAD-dependent [K01972; EC 6.5.1.2]
